AGORA2 Escherichia coli ERR2221398: Methionine and cysteine metabolism
Organism: Escherichia coli ERR2221398
19 reactions and 18 genes.

1. Methyltransferase, EC 2.1.1.-
   5 Methyltetrahydropteroyltri L glutamate + S-Adenosyl-L-homocysteine + proton <=> S-Adenosyl-L-methionine + Tetrahydropteroyltri L glutamate  (cytosol)
   Genes: ERR2221398.contigs.RAST.CDS.546
   MetaNetX MNXR29256

2. S-adenosylhomocysteine nucleosidase reversible, EC 3.2.2.9
   S-Adenosyl-L-homocysteine + Water <=> Adenine + S-Ribosyl-L-homocysteine  (cytosol)
   Genes: ERR2221398.contigs.RAST.CDS.4808 and ERR2221398.contigs.RAST.CDS.4808
   MetaNetX MNXR579

3. S-ribosylhomocysteine cleavage enzyme, EC 4.4.1.21
   S-Ribosyl-L-homocysteine => 4,5-dihydroxy-2,3-pentanedione + L-homocysteine  (cytosol)
   Genes: ERR2221398.contigs.RAST.CDS.1143
   MetaNetX MNXR4623

4. 5-MethyltetrahydrofolateL-homocysteine S-methyltransferase, EC 2.1.1.13
   5-Methyltetrahydrofolate + L-homocysteine <=> proton + L-methionine + 5,6,7,8-Tetrahydrofolate  (cytosol)
   Genes: ERR2221398.contigs.RAST.CDS.2131
   MetaNetX MNXR3495

5. Methionine Adenosyltransferase, EC 2.5.1.6
   ATP + Water + L-methionine => S-Adenosyl-L-methionine + hydrogenphosphate + Diphosphate  (cytosol)
   Genes: ERR2221398.contigs.RAST.CDS.3122 or ERR2221398.contigs.RAST.CDS.3123
   Rhea 21083; KEGG R00177; MetaNetX MNXR101407

6. L-methionine-S-oxide reductase, reversible, EC 1.8.4.13, 1.8.4.14
   L-Methionine Sulfoxide + Reduced thioredoxin <=> Water + L-methionine + Oxidized thioredoxin  (cytosol)
   Genes: ERR2221398.contigs.RAST.CDS.624
   MetaNetX MNXR83306

7. cysteine synthase (Thiosulfate), EC 2.5.1.47
   O-Acetyl-L-serine + Reduced thioredoxin + thiosulfate(2-) <=> Acetate + L-cysteine + proton + Sulfite + Oxidized thioredoxin  (cytosol)
   Genes: ERR2221398.contigs.RAST.CDS.4326
   MetaNetX MNXR82091

8. Cysteine Desulfhydrase, EC 4.4.1.1
   L-cysteine + Water => Hydrogen sulfide + Ammonium + Pyruvate  (cytosol)
   Genes: ERR2221398.contigs.RAST.CDS.3711
   MetaNetX MNXR82085

9. cysteine synthase, EC 2.5.1.47
   O-Acetyl-L-serine + Hydrogen sulfide => Acetate + L-cysteine + proton  (cytosol)
   Genes: ERR2221398.contigs.RAST.CDS.4326 or ERR2221398.contigs.RAST.CDS.4333
   MetaNetX MNXR30965

10. O-Acetyl-L-homoserine succinate-lyase (adding cysteine), EC 2.5.1.48
   O-Acetyl-L-homoserine + L-cysteine => Acetate + L-cystathionine + proton  (cytosol)
   Genes: ERR2221398.contigs.RAST.CDS.3284
   MetaNetX MNXR79604

11. cystathionine b-lyase, EC 4.4.1.8
   L-cystathionine + Water => L-homocysteine + Ammonium + Pyruvate  (cytosol)
   Genes: ERR2221398.contigs.RAST.CDS.3711
   MetaNetX MNXR93712

12. 5 methyltetrahydropteroyltriglutamate homocysteine S methyltransferase, EC 2.1.1.14
   5 Methyltetrahydropteroyltri L glutamate + L-homocysteine => L-methionine + Tetrahydropteroyltri L glutamate  (cytosol)
   Genes: ERR2221398.contigs.RAST.CDS.546
   MetaNetX MNXR7613

13. O-succinylhomoserine lyase reversible, EC 4.2.99.9
   L-cysteine + O-Succinyl-L-homoserine <=> L-cystathionine + proton + Succinate  (cytosol)
   Genes: ERR2221398.contigs.RAST.CDS.3284
   MetaNetX MNXR15065

14. O-succinylhomoserine lyase (elimination), reversible, EC 4.2.99.9
   Water + O-Succinyl-L-homoserine <=> 2-Oxobutanoate + proton + Ammonium + Succinate  (cytosol)
   Genes: ERR2221398.contigs.RAST.CDS.3284
   MetaNetX MNXR84197

15. homoserine O-succinyltransferase, EC 2.3.1.46
   L-homoserine + Succinyl-CoA => Coenzyme A + O-Succinyl-L-homoserine  (cytosol)
   Genes: ERR2221398.contigs.RAST.CDS.2137
   MetaNetX MNXR3051

16. RE3009C
   Phosphoadenosine phosphosulfate + Reduced thioredoxin => 2 proton + adenosine 3,5-bismonophosphate(4-) + Sulfite + Oxidized thioredoxin  (cytosol)
   Genes: unknown gene and ERR2221398.contigs.RAST.CDS.1228
   MetaNetX MNXR83571

17. Serine acetyltransferase (EC 2.3.1.30)
   Acetyl-CoA + L-serine => O-Acetyl-L-serine + Coenzyme A  (cytosol)
   Genes: ERR2221398.contigs.RAST.CDS.455
   MetaNetX MNXR4808

18. 2-keto-4-methylthiobutyrate transamination, EC 2.6.1.5, 2.6.1.57
   2-keto-4-methylthiobutyrate + L-glutamate => 2-Oxoglutarate + L-methionine  (cytosol)
   Genes: ERR2221398.contigs.RAST.CDS.1071
   KEGG R07396; MetaNetX MNXR95923

19. L-Serine Ammonia-Lyase Ec:4.3.1.17
   L-serine => Ammonium + Pyruvate  (cytosol)
   Genes: (ERR2221398.contigs.RAST.CDS.3419 or ERR2221398.contigs.RAST.CDS.3818 or ERR2221398.contigs.RAST.CDS.2872) and (ERR2221398.contigs.RAST.CDS.3419 or ERR2221398.contigs.RAST.CDS.2872 or ERR2221398.contigs.RAST.CDS.3818)
   MetaNetX MNXR84190